# Protein translocation > nucleus > nucleocytoplasmic transport > nuclear pore complex (NPC) > linker subcomplex > scaffold nucleoporin (NUP93)

Organism: Citrus clementina
Source: MapMan bin assignment (PLAZA 5.0)

Genes assigned to this bin (1):
- LOC18031443 (nuclear pore complex protein NUP93A)

Identifier: 23.5.1.1.3.1
Parent bin: Protein translocation > nucleus > nucleocytoplasmic transport > nuclear pore complex (NPC) > linker subcomplex
